# Glycolysis / Gluconeogenesis - Penaeus chinensis (fleshy prawn)
KEGG pathway pchn00010
Organism: Penaeus chinensis (fleshy prawn) (Eukaryotes > Animals > other Arthropods > Crustaceans)
Derived from the reference map by orthology, which does not show that the pathway is active here.
Class: Metabolism > Carbohydrate metabolism

Glycolysis is the process of converting glucose into pyruvate and generating small amounts of ATP (energy) and NADH (reducing power). It is a central pathway that produces important precursor metabolites: six-carbon compounds of glucose-6P and fructose-6P and three-carbon compounds of glycerone-P, glyceraldehyde-3P, glycerate-3P, phosphoenolpyruvate, and pyruvate. Acetyl-CoA, another important precursor metabolite, is produced by oxidative decarboxylation of pyruvate. When the enzyme genes of this pathway are examined in completely sequenced genomes, the reaction steps of three-carbon compounds from glycerone-P to pyruvate form a conserved core module, which is found in almost all organisms and which sometimes contains operon structures in bacterial genomes. Gluconeogenesis is a synthesis pathway of glucose from noncarbohydrate precursors. It is essentially a reversal of glycolysis with minor variations of alternative paths.

Glycolysis (Embden-Meyerhof pathway), glucose => pyruvate (module M00001, complete in this genome)
(1) alpha-D-Glucose => alpha-D-Glucose 6-phosphate. ATP + alpha-D-Glucose <=> ADP + alpha-D-Glucose 6-phosphate (R01786, EC 2.7.1.1). Catalysed by hexokinase: Hex-A (125027999). Alternatively: alpha-D-Glucose + ADP <=> alpha-D-Glucose 6-phosphate + AMP (R09085, EC 2.7.1.147). Catalysed by ADP-dependent glucokinase: 125036531.
(2) alpha-D-Glucose 6-phosphate <=> D-Fructose 6-phosphate (R13199, EC 5.3.1.9). Catalysed by glucose-6-phosphate isomerase: Pgi (125037818).
(3) D-Fructose 6-phosphate => D-Fructose 1,6-bisphosphate. ATP + D-Fructose 6-phosphate <=> ADP + D-Fructose 1,6-bisphosphate (R00756, EC 2.7.1.11). Catalysed by 6-phosphofructokinase 1: Pfk (125035761).
(4) D-Fructose 1,6-bisphosphate <=> Glycerone phosphate + D-Glyceraldehyde 3-phosphate (R01068, EC 4.1.2.13). Catalysed by fructose-bisphosphate aldolase, class I: Ald1 (125037347).
(5) Glycerone phosphate <=> D-Glyceraldehyde 3-phosphate. D-Glyceraldehyde 3-phosphate <=> Glycerone phosphate (R01015, EC 5.3.1.1). Catalysed by triosephosphate isomerase (TIM): 125027962, 125028105, 125028111, 125028118, 125028120, 125028121, 125028127, 125028197, 125028201, 125028233, 125028270, 125028271, 125028278, 125028279, 125028280, 125028299.
(6) D-Glyceraldehyde 3-phosphate <=> 3-Phospho-D-glyceroyl phosphate. D-Glyceraldehyde 3-phosphate + Orthophosphate + NAD+ <=> 3-Phospho-D-glyceroyl phosphate + NADH + H+ (R01061, EC 1.2.1.12). Catalysed by glyceraldehyde 3-phosphate dehydrogenase (phosphorylating): 125028224.
(7) 3-Phospho-D-glyceroyl phosphate <=> 3-Phospho-D-glycerate. ATP + 3-Phospho-D-glycerate <=> ADP + 3-Phospho-D-glyceroyl phosphate (R01512, EC 2.7.2.3). Catalysed by phosphoglycerate kinase: Pgk (125044423).
(8) 3-Phospho-D-glycerate <=> 2-Phospho-D-glycerate. 2-Phospho-D-glycerate <=> 3-Phospho-D-glycerate (R01518, EC 5.4.2.11). Catalysed by 2,3-bisphosphoglycerate-dependent phosphoglycerate mutase: 125046111.
(9) 2-Phospho-D-glycerate <=> Phosphoenolpyruvate. 2-Phospho-D-glycerate <=> Phosphoenolpyruvate + H2O (R00658, EC 4.2.1.11). Catalysed by enolase 1/2/3: Eno (125041647).
(10) Phosphoenolpyruvate => Pyruvate. ATP + Pyruvate <=> ADP + Phosphoenolpyruvate (R00200, EC 2.7.1.40). Catalysed by pyruvate kinase: 125028931.

Gluconeogenesis, oxaloacetate => fructose-6P (module M00003, complete in this genome)
(1) Oxaloacetate => Phosphoenolpyruvate. GTP + Oxaloacetate <=> GDP + Phosphoenolpyruvate + CO2 (R00431, EC 4.1.1.32). Catalysed by phosphoenolpyruvate carboxykinase (GTP): 125029392, 125029395, 125029418. Alternatively: ITP + Oxaloacetate <=> IDP + Phosphoenolpyruvate + CO2 (R00726, EC 4.1.1.32). Catalysed by phosphoenolpyruvate carboxykinase (GTP): 125029392, 125029395, 125029418.
(2) Phosphoenolpyruvate <=> 2-Phospho-D-glycerate. Reaction R00658 (Eno), as in step 9 of module M00001.
(3) 2-Phospho-D-glycerate <=> 3-Phospho-D-glycerate. Reaction R01518 (125046111), as in step 8 of module M00001.
(4) 3-Phospho-D-glycerate <=> 3-Phospho-D-glyceroyl phosphate. Reaction R01512 (Pgk), as in step 7 of module M00001.
(5) 3-Phospho-D-glyceroyl phosphate <=> D-Glyceraldehyde 3-phosphate. Reaction R01061 (125028224), as in step 6 of module M00001.
(6) D-Glyceraldehyde 3-phosphate <=> Glycerone phosphate. Reaction R01015 (125027962, 125028105, 125028111, 125028118, 125028120, 125028121, 125028127, 125028197, 125028201, 125028233, 125028270, 125028271, 125028278, 125028279, 125028280, 125028299), as in step 5 of module M00001.
(7) Glycerone phosphate + D-Glyceraldehyde 3-phosphate <=> D-Fructose 1,6-bisphosphate. Reaction R01068 (Ald1), as in step 4 of module M00001.
(8) D-Fructose 1,6-bisphosphate => D-Fructose 6-phosphate. D-Fructose 1,6-bisphosphate + H2O <=> D-Fructose 6-phosphate + Orthophosphate (R00762, EC 3.1.3.11). Catalysed by fructose-1,6-bisphosphatase I: fbp (125031133).

Pyruvate oxidation, pyruvate => acetyl-CoA (module M00307, complete in this genome)
(1) Pyruvate + Thiamin diphosphate => 2-(alpha-Hydroxyethyl)thiamine diphosphate. Pyruvate + Thiamin diphosphate <=> 2-(alpha-Hydroxyethyl)thiamine diphosphate + CO2 (R00014, EC 1.2.4.1). Catalysed by pyruvate dehydrogenase E1 component subunit alpha: 125047811; pyruvate dehydrogenase E1 component subunit beta: Pdhb (125032734).
(2) 2-(alpha-Hydroxyethyl)thiamine diphosphate + Enzyme N6-(lipoyl)lysine <=> [Dihydrolipoyllysine-residue acetyltransferase] S-acetyldihydrolipoyllysine + Thiamin diphosphate (R03270, EC 1.2.4.1). Catalysed by pyruvate dehydrogenase E1 component subunit alpha: 125047811; pyruvate dehydrogenase E1 component subunit beta: Pdhb.
(3) [Dihydrolipoyllysine-residue acetyltransferase] S-acetyldihydrolipoyllysine <=> Acetyl-CoA + Enzyme N6-(dihydrolipoyl)lysine. Acetyl-CoA + Enzyme N6-(dihydrolipoyl)lysine <=> CoA + [Dihydrolipoyllysine-residue acetyltransferase] S-acetyldihydrolipoyllysine (R02569, EC 2.3.1.12). Catalysed by pyruvate dehydrogenase E2 component (dihydrolipoyllysine-residue acetyltransferase): muc (125043463).
Alternative to steps 1-3: Pyruvate => Acetyl-CoA. Pyruvate + CoA + NAD+ <=> Acetyl-CoA + CO2 + NADH + H+ (R00209, EC 1.2.1.104). Catalysed by pyruvate dehydrogenase E1 component subunit alpha: 125047811; pyruvate dehydrogenase E1 component subunit beta: Pdhb; dihydrolipoyl dehydrogenase: 125044362; pyruvate dehydrogenase E2 component (dihydrolipoyllysine-residue acetyltransferase): muc.
(4) Enzyme N6-(dihydrolipoyl)lysine <=> Enzyme N6-(lipoyl)lysine. Enzyme N6-(dihydrolipoyl)lysine + NAD+ <=> Enzyme N6-(lipoyl)lysine + NADH + H+ (R07618, EC 1.8.1.4). Catalysed by dihydrolipoyl dehydrogenase: 125044362.

Further reactions
alpha-D-Glucose <=> beta-D-Glucose (R01602, EC 5.1.3.3). Catalysed by aldose 1-epimerase: 125046072.
beta-D-Glucose => beta-D-Glucose 6-phosphate. ATP + beta-D-Glucose <=> ADP + beta-D-Glucose 6-phosphate (R01600, EC 2.7.1.1). Catalysed by hexokinase: Hex-A.
beta-D-Glucose <=> beta-D-Glucose 6-phosphate. beta-D-Glucose + ADP <=> beta-D-Glucose 6-phosphate + AMP (R09086, EC 2.7.1.147). Catalysed by ADP-dependent glucokinase: 125036531.
alpha-D-Glucose 6-phosphate => alpha-D-Glucose. alpha-D-Glucose 6-phosphate + H2O <=> alpha-D-Glucose + Orthophosphate (R01788, EC 3.1.3.9). Catalysed by glucose-6-phosphatase: 125029130, 125031698.
alpha-D-Glucose 6-phosphate <=> beta-D-Glucose 6-phosphate (R02739, EC 5.1.3.15, 5.3.1.9). Catalysed by glucose-6-phosphate 1-epimerase: 125030935; glucose-6-phosphate isomerase: Pgi.
alpha-D-Glucose 6-phosphate <=> beta-D-Fructose 6-phosphate (R02740, EC 5.3.1.9). Catalysed by glucose-6-phosphate isomerase: Pgi.
2,3-Bisphospho-D-glycerate => 2-Phospho-D-glycerate. 2,3-Bisphospho-D-glycerate + H2O <=> 2-Phospho-D-glycerate + Orthophosphate (R09532, EC 3.1.3.80). Catalysed by multiple inositol-polyphosphate phosphatase / 2,3-bisphosphoglycerate 3-phosphatase: 125024540, 125029084, 125035975, 125043727, 125044336.
Acetate => Acetyl-CoA. ATP + Acetate + CoA <=> AMP + Diphosphate + Acetyl-CoA (R00235, EC 6.2.1.1). Catalysed by acetyl-CoA synthetase: AcCoAS (125025002).
Acetaldehyde <=> Acetate. Acetaldehyde + NAD+ + H2O <=> Acetate + NADH + H+ (R00710, EC 1.2.1.3). Catalysed by aldehyde dehydrogenase (NAD+): Aldh (125029622), 125030608, 125045456; aldehyde dehydrogenase family 9 member A1: 125024670; aldehyde dehydrogenase family 7 member A1: Aldh7A1 (125041933).
Acetaldehyde <=> Acetate. Acetaldehyde + NADP+ + H2O <=> Acetate + NADPH + H+ (R00711, EC 1.2.1.5). Catalysed by aldehyde dehydrogenase (NAD(P)+): 125029556, 125031807, 125036515.
(S)-Lactate <=> Pyruvate. (S)-Lactate + NAD+ <=> Pyruvate + NADH + H+ (R00703, EC 1.1.1.27). Catalysed by L-lactate dehydrogenase: 125043527.
Ethanol <=> Acetaldehyde. Ethanol + NADP+ <=> Acetaldehyde + NADPH + H+ (R00746, EC 1.1.1.2). Catalysed by alcohol dehydrogenase (NADP+): 125032761, 125034013, 125034014, 125034542, 125034748.
Ethanol <=> Acetaldehyde. Ethanol + NAD+ <=> Acetaldehyde + NADH + H+ (R00754, EC 1.1.1.1). Catalysed by S-(hydroxymethyl)glutathione dehydrogenase / alcohol dehydrogenase: 125037478, 125037480.
D-Glucose 1-phosphate <=> alpha-D-Glucose 6-phosphate (R00959, EC 5.4.2.2). Catalysed by phosphoglucomutase: Pgm1 (125034498); phosphoglucomutase / phosphopentomutase: 125029569, 125029676.

Other genes on the map
125038199: pyruvate dehydrogenase protein X component-like isoform X1 [K13997]

Compounds on the reference map, across all species
Pyruvate; Acetyl-CoA; D-Glucose; Acetate; Oxaloacetate; Thiamin diphosphate; Phosphoenolpyruvate; Acetaldehyde; D-Fructose 6-phosphate; D-Glucose 1-phosphate; Glycerone phosphate; D-Glyceraldehyde 3-phosphate; (S)-Lactate; 3-Phospho-D-glycerate; beta-D-Glucose; 3-Phospho-D-glyceroyl phosphate; alpha-D-Glucose; D-Fructose 1,6-bisphosphate; Ethanol; 2-Phospho-D-glycerate; alpha-D-Glucose 6-phosphate; 2,3-Bisphospho-D-glycerate; beta-D-Glucose 6-phosphate; Salicin; 2-(alpha-Hydroxyethyl)thiamine diphosphate; Arbutin; Arbutin 6-phosphate; Salicin 6-phosphate; Enzyme N6-(lipoyl)lysine; Enzyme N6-(dihydrolipoyl)lysine; [Dihydrolipoyllysine-residue acetyltransferase] S-acetyldihydrolipoyllysine

Modules complete in this genome
Glycolysis, core module involving three-carbon compounds (M00002)
Gluconeogenesis, oxaloacetate => fructose-6P (M00003)
Glycolysis (Embden-Meyerhof pathway), glucose => pyruvate (M00001)
Pyruvate oxidation, pyruvate => acetyl-CoA (M00307)

Related pathways
Citrate cycle (TCA cycle); Pentose phosphate pathway; Starch and sucrose metabolism; Pyruvate metabolism; Propanoate metabolism
